A KEGG organism pathway
Organism: Otolemur garnettii (small-eared galago) (Eukaryotes > Animals > Mammals > Primates)
Derived from the reference map by orthology, which does not show that the pathway is active here.

Reactions
- cis-4-Hydroxy-D-proline => 1-Pyrroline-4-hydroxy-2-carboxylate. cis-4-Hydroxy-D-proline + Oxygen <=> 1-Pyrroline-4-hydroxy-2-carboxylate + Hydrogen peroxide (R04221, EC 1.4.3.3). Catalysed by D-amino-acid oxidase: DAO (100957840).
- D-Ornithine => 5-Amino-2-oxopentanoic acid. D-Ornithine + H2O + Oxygen <=> 5-Amino-2-oxopentanoic acid + Ammonia + Hydrogen peroxide (R02457, EC 1.4.3.3). Catalysed by D-amino-acid oxidase: DAO.
- D-Arginine => 5-Guanidino-2-oxopentanoate. D-Arginine + H2O + Oxygen <=> 5-Guanidino-2-oxopentanoate + Ammonia + Hydrogen peroxide (R02923, EC 1.4.3.3). Catalysed by D-amino-acid oxidase: DAO.
- D-Aspartate => Oxaloacetate. D-Aspartate + H2O + Oxygen <=> Oxaloacetate + Ammonia + Hydrogen peroxide (R00359, EC 1.4.3.1). Catalysed by D-aspartate oxidase: DDO (100951490).
- D-Glutamine => D-Glutamate. D-Glutamine + H2O <=> D-Glutamate + Ammonia (R01579, EC 3.5.1.2). Catalysed by glutaminase: GLS2 (100942507), GLS (100956041).
- D-Glutamate => 5-Oxo-D-proline. D-Glutamate <=> 5-Oxo-D-proline + H2O (R01583, EC 4.2.1.48). Catalysed by D-glutamate cyclase: DGLUCY (100949551).
- L-Serine <=> D-Serine (R00589, EC 5.1.1.18). Catalysed by serine racemase: SRR (100953083).
- D-Proline => 1-Pyrroline-2-carboxylate. D-Proline + Oxygen <=> 1-Pyrroline-2-carboxylate + Hydrogen peroxide (R02894, EC 1.4.3.3). Catalysed by D-amino-acid oxidase: DAO.

Compounds on the reference map, across all species
Pyruvate; L-Glutamate; 2-Oxoglutarate; Oxaloacetate; Glycine; L-Alanine; L-Lysine; L-Aspartate; L-Arginine; L-Glutamine; L-Serine; L-Methionine; L-Ornithine; L-Phenylalanine; Acetaldehyde; L-Cysteine; D-Alanine; Putrescine; L-Histidine; L-Proline; Phenylpyruvate; L-Threonine; D-Glutamate; D-Aspartate; 5-Aminopentanoate; 2,5-Dioxopentanoate; D-Ornithine; N-Acetyl-L-glutamate; LL-2,6-Diaminoheptanedioate; meso-2,6-Diaminoheptanedioate; UDP-N-acetylmuramoyl-L-alanyl-D-glutamate; D-Lysine; D-Serine; D-Proline; D-Arginine; D-Cysteine; D-Glutamine; D-Threonine; D-Methionine; D-Alanyl-D-alanine; 5-Amino-2-oxopentanoic acid; Hydroxyproline; 4-Methylthio-2-oxobutanoic acid; Bacitracin; Cadaverine; D-Lombricine; 5-Oxo-D-proline; D-Phenylalanine; N-Phospho-D-lombricine; 6-Amino-2-oxohexanoate; 2-Amino-4-oxopentanoic acid; cis-4-Hydroxy-D-proline; 1-Pyrroline-2-carboxylate; 5-Guanidino-2-oxopentanoate; 5-D-Glutamyl-D-glutamyl-peptide; (2R,4S)-2,4-Diaminopentanoate; O-D-Alanyl-poly(ribitol phosphate); 1-Pyrroline-4-hydroxy-2-carboxylate; D-Alanyl-alanyl-poly(glycerolphosphate); (2R,5S)-2,5-Diaminohexanoate; N-Acetyl-D-phenylalanine; 2-Amino-5-oxohexanoate; Linatine; 2-Oxo-4-hydroxy-5-aminovalerate; Pyrrole-2-carboxylate; D-Histidine; Staphylopine; (2S)-2-Amino-4-{[(1R)-1-carboxy-2-(1H-imidazol-4-yl)ethyl]amino}butanoate; N-Acetyl-D-glutamate

The pathway described above: D-Amino acid metabolism - Otolemur garnettii (small-eared galago)
KEGG pathway oga00470
Class: Metabolism > Metabolism of other amino acids

Related pathways
- Glycolysis / Gluconeogenesis; Citrate cycle (TCA cycle); Alanine, aspartate and glutamate metabolism; Glycine, serine and threonine metabolism; Cysteine and methionine metabolism; Lysine degradation; Arginine and proline metabolism; Histidine metabolism; Phenylalanine metabolism; Pyruvate metabolism
